# Sulfur relay system - Brenneria nigrifluens
KEGG pathway bng04122
Organism: Brenneria nigrifluens (Prokaryotes > Bacteria > Enterobacteria > Brenneria)
Projected from a reference pathway through KEGG orthologs, so not all of it need apply to this organism.
Class: Genetic Information Processing > Folding, sorting and degradation

[Interactions and regulation (reference wiring, genes placed by orthology)]
nifS/EH206_05900 [iscS] activates EH206_10640 [TST]/EH206_05950 [TST].
nifS/EH206_05900 [iscS] activates tusA.
tusA activates tusD.
tusD activates tusC and tusE.
tusE activates mnmA by binding.
EH206_07785 [moaD]/EH206_14235 [moaD] binds moeB.
EH206_07785 [moaD]/EH206_14235 [moaD] activates moaE.
nifS/EH206_05900 [iscS] activates moeB.
tusB activates tusC.
nifS/EH206_05900 [iscS] activates thiI.
thiI binds EH206_21160 [thiF].
thiS activates EH206_21160 [thiF].

[Genes]
EH206_05900: IscS subfamily cysteine desulfurase [K04487; EC 2.8.1.7]
nifS (EH206_10205): cysteine desulfurase NifS [K04487; EC 2.8.1.7]
EH206_10640: sulfurtransferase [K01011; EC 2.8.1.1, 2.8.1.2]
EH206_05950: 3-mercaptopyruvate sulfurtransferase [K01011; EC 2.8.1.1, 2.8.1.2]
tusA (EH206_21545): sulfurtransferase TusA [K04085; EC 2.8.1.-]
tusB (EH206_02185): sulfurtransferase complex subunit TusB [K07237]
tusC (EH206_02180): sulfurtransferase complex subunit TusC [K07236]
tusD (EH206_02175): sulfurtransferase complex subunit TusD [K07235; EC 2.8.1.-]
tusE (EH206_08185): sulfurtransferase TusE [K11179; EC 2.8.1.-]
mnmA (EH206_12035): tRNA 2-thiouridine(34) synthase MnmA [K00566; EC 2.8.1.13]
moaE (EH206_07790): molybdopterin synthase catalytic subunit MoaE [K03635; EC 2.8.1.12]
moaA (EH206_07770): GTP 3',8-cyclase MoaA [K03639; EC 4.1.99.22]
EH206_07785: molybdopterin synthase sulfur carrier subunit [K03636]
EH206_14235: MoaD/ThiS family protein [K03636]
moeB (EH206_07590): molybdopterin-synthase adenylyltransferase MoeB [K21029; EC 2.7.7.80]
moeB (EH206_14230): molybdopterin-synthase adenylyltransferase MoeB [K21147; EC 2.7.7.80, 2.7.7.-, 2.8.1.11, 2.8.1.-]
moaC (EH206_07780): cyclic pyranopterin monophosphate synthase MoaC [K03637; EC 4.6.1.17]
EH206_03210: molybdopterin adenylyltransferase [K03831; EC 2.7.7.75]
moaB (EH206_07775): molybdenum cofactor biosynthesis protein B [K03638; EC 2.7.7.75]
thiI (EH206_16955): tRNA 4-thiouridine(8) synthase ThiI [K03151; EC 2.8.1.4]
thiS (EH206_21165): sulfur carrier protein ThiS [K03154]
EH206_21160: HesA/MoeB/ThiF family protein [K03148; EC 2.7.7.73]
